A KEGG organism pathway
Organism: Janibacter terrae (Prokaryotes > Bacteria > Actinomycetota > Janibacter)
Genes are placed on KEGG's reference pathway by orthology. The organism may not use every step.
Only part of this genome's gene assignments is listed here.

Reactions:
- Propenoyl-CoA <=> 3-Hydroxypropionyl-CoA. 3-Hydroxypropionyl-CoA <=> Propenoyl-CoA + H2O (R03045, EC 4.2.1.17). Catalysed by enoyl-CoA hydratase: V3C34_17105.
- (S)-Methylmalonyl-CoA <=> (R)-Methylmalonyl-CoA. (R)-Methylmalonyl-CoA <=> (S)-Methylmalonyl-CoA (R02765, EC 5.1.99.1). Catalysed by methylmalonyl-CoA/ethylmalonyl-CoA epimerase: mce (V3C34_07330).
- Thiamin diphosphate + 2-Oxobutanoate => 2-(alpha-Hydroxypropyl)thiamine diphosphate. 2-Oxobutanoate + Thiamin diphosphate <=> 2-(alpha-Hydroxypropyl)thiamine diphosphate + CO2 (R10996, EC 1.2.4.4). Catalysed by 2-oxoisovalerate dehydrogenase E1 component subunit alpha: pdhA (V3C34_00115).
- 2-(alpha-Hydroxypropyl)thiamine diphosphate + Enzyme N6-(lipoyl)lysine <=> Enzyme N6-(S-propyldihydrolipoyl)lysine + Thiamin diphosphate (R10997, EC 1.2.4.4). Catalysed by 2-oxoisovalerate dehydrogenase E1 component subunit alpha: pdhA.
- Enzyme N6-(S-propyldihydrolipoyl)lysine => Enzyme N6-(dihydrolipoyl)lysine + Propanoyl-CoA. Propanoyl-CoA + Enzyme N6-(dihydrolipoyl)lysine <=> CoA + Enzyme N6-(S-propyldihydrolipoyl)lysine (R10998, EC 2.3.1.168). Catalysed by 2-oxoisovalerate dehydrogenase E2 component (dihydrolipoyl transacylase): V3C34_00105.
- Enzyme N6-(dihydrolipoyl)lysine => Enzyme N6-(lipoyl)lysine. Enzyme N6-(dihydrolipoyl)lysine + NAD+ <=> Enzyme N6-(lipoyl)lysine + NADH + H+ (R07618, EC 1.8.1.4). Catalysed by dihydrolipoyl dehydrogenase: lpdA (V3C34_09500), lpdA (V3C34_13430).
- Succinate <=> Succinyl-CoA. ATP + Succinate + CoA <=> ADP + Orthophosphate + Succinyl-CoA (R00405, EC 6.2.1.5). Catalysed by succinyl-CoA synthetase alpha subunit: sucD (V3C34_15505); succinyl-CoA synthetase beta subunit: sucC (V3C34_15510).

Name of this pathway: Propanoate metabolism - Janibacter terrae
KEGG pathway jtr00640
Class: Metabolism > Carbohydrate metabolism
